One subsystem of EMBL GEMs Allosalinactinospora lopnorensis CA15 2, a genome-scale metabolic model of Allosalinactinospora lopnorensis CA15 2: 3 reactions and 2 genes.
The model file names no subsystems; reactions are grouped by the subsystem or pathway that their identifiers have in BiGG, VMH, KEGG or MetaCyc, so a group may be only a fragment of its pathway.

1. HPA permease
   H+ [periplasm] + 3 Hydroxyphenylacetic acid [periplasm] -> H+ [cytosol] + 3 Hydroxyphenylacetic acid [cytosol]
   Genes: WP_082127075.1

2. HPA monooxygenase, EC 1.14.14.9
   H+ + NADH + O2 + 3 Hydroxyphenylacetic acid -> H2O + NAD+ + 3-4-Dihydroxyphenylacetate  (cytosol)

3. Phenylacetic acid transport via outer membrane porin
   Phenylacetic acid [extracellular space] <-> Phenylacetic acid [periplasm]
   Genes: WP_046470426.1

Genes: WP_082127075.1, WP_046470426.1

Subsystem: Aromatic Acid Breakdown